# T cell receptor signaling pathway - Hylobates moloch (silvery gibbon)
KEGG pathway hmh04660
Organism: Hylobates moloch (silvery gibbon) (Eukaryotes > Animals > Mammals > Primates)
Genes are placed on KEGG's reference pathway by orthology. The organism may not use every step.
Class: Organismal Systems > Immune system

## Interactions and regulation (reference wiring, genes placed by orthology)
  PTPRC activates LCK and FYN by dephosphorylation.
  FYN activates LCK and 116483612 [ZAP70] by phosphorylation.
  LCK activates 116483612 [ZAP70] by phosphorylation.
  116483612 [ZAP70] binds CD247 and DLG1.
  116483612 [ZAP70] activates MAPK12 group (MAPK12, MAPK11, MAPK14, MAPK13), LAT and LCP2 by phosphorylation.
  CD247 binds FYN (phosphorylation).
  DLG1 binds MAPK12 group.
  MAPK12 group indirectly activates NFATC2/NFATC1/NFATC3.
  NFATC2/NFATC1/NFATC3 induces expression of IL2, IL4, IL5, IL10, IFNG, CSF2, TNF and CDK4.
  LAT binds GRAP2.
  GRAP2 binds LCP2.
  CD4/CD8A/CD8B binds LCK.
  116477006 [CD3E] binds FYN (phosphorylation).
  CBLB inhibits LCK and FYN by ubiquitination.
  CBLB inhibits 116483612 [ZAP70] by ubiquitination.
  NCK1/NCK2/116481999 [NCK1] binds LCP2.
  NCK1/NCK2/116481999 [NCK1] activates PAK1 group (PAK1, PAK2, PAK3, PAK4, PAK5, PAK6) by phosphorylation.
  GRB2 binds LAT.
  GRB2 activates SOS1/SOS2.
  SOS1/SOS2 activates RASGRP1.
  RASGRP1 activates HRAS/KRAS/NRAS.
  HRAS/KRAS/NRAS acts indirectly on FOS/JUN.
  HRAS/KRAS/NRAS activates RAF1.
  RAF1 activates MAP2K1/MAP2K2/116814342 [MAP2K2] by phosphorylation.
  MAP2K1/MAP2K2/116814342 [MAP2K2] activates MAPK1/MAPK3 by phosphorylation.
  MAPK1/MAPK3 activates FOS/JUN by phosphorylation.
  FOS/JUN induces expression of IL2, IL4, IL5, IL10, IFNG, CSF2, TNF and CDK4.
  ITK/TEC binds LCP2.
  ITK/TEC activates VAV3/VAV2/VAV1 and PLCG1 by phosphorylation.
  VAV3/VAV2/VAV1 binds LCP2.
  VAV3/VAV2/VAV1 activates CDC42/RHOA/116469279 [RHOA].
  PLCG1 binds LCP2 and LAT.
  PLCG1 is linked to PRKCQ and RASGRP1 via Diacylglycerol.
  PLCG1 activates D-myo-Inositol 1,4,5-trisphosphate.
  PRKCQ activates MAP3K7.
  PRKCQ activates CARD11 by phosphorylation.
  MAP3K7 activates IKBKB by phosphorylation.
  IKBKB phosphorylates NFKBIB/NFKBIA/NFKBIE.
  NFKBIB/NFKBIA/NFKBIE dissociates from NFKB1/RELA.
  NFKB1/RELA induces expression of IL2, IL4, IL5, IL10, IFNG, CSF2, TNF and CDK4.
  Calcium cation activates PPP3CB group (PPP3CB, PPP3CC, PPP3CA, PPP3R2, PPP3R1).
  PPP3CB group activates NFATC2/NFATC1/NFATC3 by dephosphorylation.
  PTPN6 group (PTPN6, PTPN11, 116466981 [PTPN11], 116813270 [PTPN11]) binds PDCD1 and CTLA4.
  PTPN6 group inhibits 116483612 [ZAP70], CD247 and PIK3CB group (PIK3CB, PIK3CA, PIK3CD, PIK3R1, PIK3R3, PIK3R2) by dephosphorylation.
  PDCD1 activates PPP2CB group (PPP2CB, PPP2CA, PPP2R1B, PPP2R1A, PPP2R2C, PPP2R2A, PPP2R2B, PPP2R2D, PPP2R3A, PPP2R3C, PPP2R5C, PPP2R5A, PPP2R5D, PPP2R5B, PPP2R5E, 116464141 [PPP2R3], 116464144 [PPP2R3]).
  PPP2CB group inhibits AKT3/AKT2/AKT1 by dephosphorylation.
  AKT3/AKT2/AKT1 inhibits GSK3B by phosphorylation.
  AKT3/AKT2/AKT1 activates MAP3K8 by phosphorylation.
  MAP3K8 activates MAP3K14 by phosphorylation.
  MAP3K14 activates the complex of IKBKB + IKBKG + CHUK by phosphorylation.
  GSK3B inhibits NFATC2/NFATC1/NFATC3 by phosphorylation.
  PIK3CB group is linked to AKT3/AKT2/AKT1 via Phosphatidylinositol-3,4,5-trisphosphate.
  BCL10 binds MAP3K7.
  The complex of MALT1 + BCL10 + CARD11 activates IKBKG by ubiquitination.
  MAP2K7 activates MAP3K7 and MAPK8/MAPK10/MAPK9 by phosphorylation.
  MAPK8/MAPK10/MAPK9 activates FOS/JUN by phosphorylation.
  ICOS activates CD40LG and PIK3CB group.
  CD28 activates GRB2 and PIK3CB group.

## Genes
  PIK3CB (116462105): phosphatidylinositol 4,5-bisphosphate 3-kinase catalytic subunit beta isoform isoform X1 [K00922; EC 2.7.1.153]
  PIK3CA (116481263): phosphatidylinositol 4,5-bisphosphate 3-kinase catalytic subunit alpha isoform isoform X1 [K00922; EC 2.7.1.153]
  PIK3CD (116812889): phosphatidylinositol 4,5-bisphosphate 3-kinase catalytic subunit delta isoform isoform X1 [K00922; EC 2.7.1.153]
  PLCG1 (116461010): 1-phosphatidylinositol 4,5-bisphosphate phosphodiesterase gamma-1 isoform X1 [K01116; EC 3.1.4.11]
  CDK4 (116480850): cyclin-dependent kinase 4 [K02089; EC 2.7.11.22]
  NFKB1 (116483343): nuclear factor NF-kappa-B p105 subunit isoform X1 [K02580]
  NFKBIB (116480724): NF-kappa-B inhibitor beta isoform X1 [K02581]
  PIK3R1 (116462749): phosphatidylinositol 3-kinase regulatory subunit alpha isoform X1 [K02649]
  PIK3R3 (116473104): phosphatidylinositol 3-kinase regulatory subunit gamma isoform X2 [K02649]
  PIK3R2 (116478691): phosphatidylinositol 3-kinase regulatory subunit beta [K02649]
  HRAS (116466571): GTPase HRas isoform X3 [K02833]
  GSK3B (116466895): glycogen synthase kinase-3 beta isoform X1 [K03083; EC 2.7.11.26]
  SOS1 (116484062): son of sevenless homolog 1 isoform X1 [K03099]
  SOS2 (116484470): son of sevenless homolog 2 isoform X1 [K03099]
  TNF (116460115): tumor necrosis factor isoform X2 [K03156]
  CD40LG (116812081): CD40 ligand [K03161]
  PPP2R1B (116476925): serine/threonine-protein phosphatase 2A 65 kDa regulatory subunit A beta isoform isoform X2 [K03456]
  PPP2R1A (116478074): serine/threonine-protein phosphatase 2A 65 kDa regulatory subunit A alpha isoform [K03456]
  PPP3CB (116459475): serine/threonine-protein phosphatase 2B catalytic subunit beta isoform isoform X1 [K04348; EC 3.1.3.16]
  PPP3CC (116461844): serine/threonine-protein phosphatase 2B catalytic subunit gamma isoform isoform X1 [K04348; EC 3.1.3.16]
  PPP3CA (116483814): protein phosphatase 3 catalytic subunit alpha isoform X1 [K04348; EC 3.1.3.16]
  RASGRP1 (116481506): RAS guanyl-releasing protein 1 [K04350]
  PPP2R2C (116456980): protein phosphatase 2, regulatory subunit B, gamma isoform X2 [K04354]
  PPP2R2A (116462147): serine/threonine-protein phosphatase 2A 55 kDa regulatory subunit B alpha isoform isoform X1 [K04354]
  PPP2R2B (116471675): serine/threonine-protein phosphatase 2A 55 kDa regulatory subunit B beta isoform isoform X1 [K04354]
  PPP2R2D (116481894): serine/threonine-protein phosphatase 2A 55 kDa regulatory subunit B delta isoform isoform X1 [K04354]
  GRB2 (116484153): growth factor receptor-bound protein 2 [K04364]
  RAF1 (116466754): RAF proto-oncogene serine/threonine-protein kinase isoform X1 [K04366; EC 2.7.11.1]
  MAP2K1 (116482295): dual specificity mitogen-activated protein kinase kinase 1 [K04368; EC 2.7.12.2]
  MAP2K2 (116483548): dual specificity mitogen-activated protein kinase kinase 2 [K04369; EC 2.7.12.2]
  116814342: dual specificity mitogen-activated protein kinase kinase 2-like [K04369; EC 2.7.12.2]
  MAPK1 (116459126): mitogen-activated protein kinase 1 [K04371; EC 2.7.11.24]
  MAPK3 (116470222): mitogen-activated protein kinase 3 [K04371; EC 2.7.11.24]
  FOS (116456218): protein c-Fos [K04379]
  PPP2CB (116461729): serine/threonine-protein phosphatase 2A catalytic subunit beta isoform [K04382; EC 3.1.3.16]
  PPP2CA (116471508): serine/threonine-protein phosphatase 2A catalytic subunit alpha isoform [K04382; EC 3.1.3.16]
  CDC42 (116813051): cell division control protein 42 homolog isoform X2 [K04393]
  PAK1 (116476722): serine/threonine-protein kinase PAK 1 isoform X1 [K04409; EC 2.7.11.1]
  PAK2 (116479999): serine/threonine-protein kinase PAK 2 [K04410; EC 2.7.11.1]
  MAP3K8 (116462065): mitogen-activated protein kinase kinase kinase 8 [K04415; EC 2.7.11.25]
  MAP3K7 (116469793): mitogen-activated protein kinase kinase kinase 7 isoform X1 [K04427; EC 2.7.11.25]
  MAP2K7 (116478375): dual specificity mitogen-activated protein kinase kinase 7 isoform X1 [K04431; EC 2.7.12.2]
  MAPK8 (116460769): mitogen-activated protein kinase 8 isoform X1 [K04440; EC 2.7.11.24]
  MAPK10 (116463128): mitogen-activated protein kinase 10 isoform X1 [K04440; EC 2.7.11.24]
  MAPK9 (116471970): mitogen-activated protein kinase 9 isoform X1 [K04440; EC 2.7.11.24]
  MAPK12 (116458518): mitogen-activated protein kinase 12 isoform X2 [K04441; EC 2.7.11.24]
  MAPK11 (116458519): mitogen-activated protein kinase 11 isoform X1 [K04441; EC 2.7.11.24]
  MAPK14 (116459642): mitogen-activated protein kinase 14 isoform X1 [K04441; EC 2.7.11.24]
  MAPK13 (116459649): mitogen-activated protein kinase 13 [K04441; EC 2.7.11.24]
  NFATC1 (116468452): nuclear factor of activated T-cells, cytoplasmic 1 isoform X1 [K04446]
  JUN (116457363): transcription factor Jun [K04448]
  AKT3 (116457903): RAC-gamma serine/threonine-protein kinase isoform X1 [K04456; EC 2.7.11.1]
  AKT2 (116480683): RAC-beta serine/threonine-protein kinase [K04456; EC 2.7.11.1]
  AKT1 (116485139): RAC-alpha serine/threonine-protein kinase isoform X1 [K04456; EC 2.7.11.1]
  MAP3K14 (116474979): mitogen-activated protein kinase kinase kinase 14 [K04466; EC 2.7.11.25]
  CHUK (116485121): inhibitor of nuclear factor kappa-B kinase subunit alpha isoform X1 [K04467; EC 2.7.11.10]
  116469279: transforming protein RhoA-like [K04513]
  RHOA (116473478): transforming protein RhoA [K04513]
  IFNG (116479646): interferon gamma [K04687]
  NFKBIA (116484638): NF-kappa-B inhibitor alpha [K04734]
  RELA (116469011): transcription factor p65 isoform X1 [K04735]
  CSF2 (116470324): granulocyte-macrophage colony-stimulating factor [K05427]
  IL5 (116470839): interleukin-5 [K05428]
  IL2 (116479944): interleukin-2 [K05429]
  IL4 (116470836): interleukin-4 isoform X1 [K05430]
  IL10 (116457671): interleukin-10 [K05443]
  PTPN6 (116472613): tyrosine-protein phosphatase non-receptor type 6 isoform X1 [K05697; EC 3.1.3.48]
  FYN (116471050): tyrosine-protein kinase Fyn isoform X1 [K05703; EC 2.7.10.2]
  VAV3 (116469686): guanine nucleotide exchange factor VAV3 isoform X1 [K05730]
  VAV2 (116475833): guanine nucleotide exchange factor VAV2 isoform X1 [K05730]
  VAV1 (116478343): proto-oncogene vav [K05730]
  PAK3 (116811959): serine/threonine-protein kinase PAK 3 isoform X1 [K05733; EC 2.7.11.1]
  PAK4 (116480719): serine/threonine-protein kinase PAK 4 isoform X1 [K05734; EC 2.7.11.1]
  PAK6 (116481689): serine/threonine-protein kinase PAK 6 isoform X1 [K05735; EC 2.7.11.1]
  PAK5 (116461211): serine/threonine-protein kinase PAK 5 isoform X1 [K05736; EC 2.7.11.1]
  LCK (116472414): tyrosine-protein kinase Lck [K05856; EC 2.7.10.2]
  NFKBIE (116460215): LOW QUALITY PROTEIN: NF-kappa-B inhibitor epsilon [K05872]
  PPP3R2 (116475348): calcineurin subunit B type 2 [K06268]
  PPP3R1 (116483520): calcineurin subunit B type 1 isoform X2 [K06268]
  116477008: T-cell surface glycoprotein CD3 delta chain isoform X2 [K06450]
  116477006: T-cell surface glycoprotein CD3 epsilon chain [K06451]
  116477007: T-cell surface glycoprotein CD3 gamma chain [K06452]
  CD247 (116472445): T-cell surface glycoprotein CD3 zeta chain [K06453]
  CD4 (116472598): T-cell surface glycoprotein CD4 [K06454]
  CD8A (116483251): T-cell surface glycoprotein CD8 alpha chain [K06458]
  CD8B (116483252): T-cell surface glycoprotein CD8 beta chain [K06459]
  CD28 (116810408): T-cell-specific surface glycoprotein CD28 isoform X1 [K06470]
  PTPRC (116457256): receptor-type tyrosine-protein phosphatase C isoform X1 [K06478; EC 3.1.3.48]
  CTLA4 (116809485): cytotoxic T-lymphocyte-associated protein 4 [K06538]
  ICOS (116809484): inducible T-cell co-stimulator [K06713]
  PDCD1 (116813951): programmed cell death protein 1 [K06744]
  IKBKB (116461632): inhibitor of nuclear factor kappa-B kinase subunit beta isoform X1 [K07209; EC 2.7.11.10]
  IKBKG (116464818): NF-kappa-B essential modulator isoform X2 [K07210]
  116466981: LOW QUALITY PROTEIN: tyrosine-protein phosphatase non-receptor type 11-like [K07293; EC 3.1.3.48]
  PTPN11 (116477894): tyrosine-protein phosphatase non-receptor type 11 [K07293; EC 3.1.3.48]
  116813270: LOW QUALITY PROTEIN: tyrosine-protein phosphatase non-receptor type 11-like [K07293; EC 3.1.3.48]
  116483612: tyrosine-protein kinase ZAP-70 [K07360; EC 2.7.10.2]
  LCP2 (116471837): lymphocyte cytosolic protein 2 [K07361]
  LAT (116470245): linker for activation of T-cells family member 1 isoform X1 [K07362]
  ITK (116471767): tyrosine-protein kinase ITK/TSK [K07363; EC 2.7.10.2]
  TEC (116456663): tyrosine-protein kinase Tec isoform X1 [K07364; EC 2.7.10.2]
  NCK1 (116461681): cytoplasmic protein NCK1 isoform X1 [K07365]
  116481999: NCK adaptor protein 1 [K07365]
  GRAP2 (116458761): GRB2-related adaptor protein 2 [K07366]
  CARD11 (116810822): caspase recruitment domain-containing protein 11 [K07367]
  BCL10 (116469827): B-cell CLL/lymphoma 10 [K07368]
  MALT1 (116468513): mucosa-associated lymphoid tissue lymphoma translocation protein 1 [K07369; EC 3.4.22.-]
  KRAS (116472788): GTPase KRas isoform X1 [K07827]
  NRAS (116469568): GTPase NRas [K07828]
  PPP2R3A (116461731): serine/threonine-protein phosphatase 2A regulatory subunit B'' subunit alpha isoform X1 [K11583]
  116464141: serine/threonine-protein phosphatase 2A regulatory subunit B'' subunit beta isoform X1 [K11583]
  116464144: serine/threonine-protein phosphatase 2A regulatory subunit B'' subunit beta-like [K11583]
  PPP2R3C (116484616): serine/threonine-protein phosphatase 2A regulatory subunit B'' subunit gamma isoform X1 [K11583]
  PPP2R5C (116456172): serine/threonine-protein phosphatase 2A 56 kDa regulatory subunit gamma isoform isoform X1 [K11584]
  PPP2R5A (116457311): serine/threonine-protein phosphatase 2A 56 kDa regulatory subunit alpha isoform isoform X1 [K11584]
  PPP2R5D (116460459): serine/threonine-protein phosphatase 2A 56 kDa regulatory subunit delta isoform isoform X1 [K11584]
  PPP2R5B (116468973): serine/threonine-protein phosphatase 2A 56 kDa regulatory subunit beta isoform isoform X1 [K11584]
  PPP2R5E (116484668): serine/threonine-protein phosphatase 2A 56 kDa regulatory subunit epsilon isoform [K11584]
  DLG1 (116480008): disks large homolog 1 isoform X1 [K12076]
  NFATC2 (116461045): nuclear factor of activated T-cells, cytoplasmic 2 isoform X1 [K17332]
  NFATC3 (116471414): nuclear factor of activated T-cells, cytoplasmic 3 isoform X2 [K17333]
  PRKCQ (116474497): protein kinase C theta type [K18052; EC 2.7.11.13]
  NCK2 (116483064): cytoplasmic protein NCK2 isoform X1 [K19862]
  CBLB (116466990): E3 ubiquitin-protein ligase CBL-B isoform X2 [K22517; EC 2.3.2.27]
